UDP-N-acetyl-alpha-D-glucosamine biosynthesis in Legionella beliardensis

Class: Nucleotide-sugar biosynthesis. Proteins placed by automatic annotation (unreviewed entries).

Sub-pathway: UDP-N-acetyl-alpha-D-glucosamine from N-acetyl-alpha-D-glucosamine 1-phosphate
Step 1 of 1: UDP-N-acetylglucosamine diphosphorylase (EC 2.7.7.23); glucosamine-1-phosphate N-acetyltransferase (EC 2.3.1.157). Genes: glmU (NCTC13315_02782, A0A378I4T6)
  N-acetyl-alpha-D-glucosamine 1-phosphate + UTP + H(+) = UDP-N-acetyl-alpha-D-glucosamine + diphosphate [RHEA:13509]
  alpha-D-glucosamine 1-phosphate + acetyl-CoA = N-acetyl-alpha-D-glucosamine 1-phosphate + CoA + H(+) [RHEA:13725]
